Set: KEGG_RESPIRATORY_BURST_OXIDASE
Species: Populus trichocarpa
Database: PlantGSEA
Description: respiratory burst oxidase

Genes (3):
Potri.001G098300 Potri.003G133300 Potri.003G159800
